NADH dehydrogenase in Rhodococcus jostii RHA1

Genome GCF_000014565.1 (Actinomycetota); 14 of 15 orthologous groups present.

- NuoB, NADH:ubiquinone oxidoreductase 20 kD subunit (chain B) or related Fe-S oxidoreductase (COG0377; EC 7.1.1.2): RHA1_RS28870 (WP_005239105.1, 184 aa)
  a ubiquinone + NADH + 5 H(+)(in) = a ubiquinol + NAD(+) + 4 H(+)(out)
- NuoD, NADH:ubiquinone oxidoreductase 49 kD subunit (chain D) (COG0649; EC 7.1.1.2): RHA1_RS28880 (WP_011597997.1, 438 aa)
  a ubiquinone + NADH + 5 H(+)(in) = a ubiquinol + NAD(+) + 4 H(+)(out)
- NuoK, NADH:ubiquinone oxidoreductase subunit 11 or 4L (chain K) (COG0713; EC 7.1.1.2): RHA1_RS28915 (WP_005239116.1, 99 aa)
  a ubiquinone + NADH + 5 H(+)(in) = a ubiquinol + NAD(+) + 4 H(+)(out)
- NuoA, NADH:ubiquinone oxidoreductase subunit 3 (chain A) (COG0838; EC 7.1.1.2): RHA1_RS28865 (WP_005239104.1, 119 aa)
  a ubiquinone + NADH + 5 H(+)(in) = a ubiquinol + NAD(+) + 4 H(+)(out)
- NuoJ, NADH:ubiquinone oxidoreductase subunit 6 (chain J) (COG0839; EC 7.1.1.2): RHA1_RS28910 (WP_011598001.1, 269 aa)
  a ubiquinone + NADH + 5 H(+)(in) = a ubiquinol + NAD(+) + 4 H(+)(out)
- NuoC, NADH:ubiquinone oxidoreductase 27 kD subunit (chain C) (COG0852; EC 7.1.1.2): RHA1_RS28875 (WP_237724125.1, 216 aa)
  a ubiquinone + NADH + 5 H(+)(in) = a ubiquinol + NAD(+) + 4 H(+)(out)
- NuoH, NADH:ubiquinone oxidoreductase subunit 1 (chain H) (COG1005; EC 7.1.1.2): RHA1_RS28900 (WP_009479167.1, 450 aa)
  a ubiquinone + NADH + 5 H(+)(in) = a ubiquinol + NAD(+) + 4 H(+)(out)
- NuoN, NADH:ubiquinone oxidoreductase subunit 2 (chain N) (COG1007; EC 7.1.1.2): RHA1_RS28930 (WP_011598004.1, 539 aa)
  a ubiquinone + NADH + 5 H(+)(in) = a ubiquinol + NAD(+) + 4 H(+)(out)
- NuoM, NADH:ubiquinone oxidoreductase subunit 4 (chain M) (COG1008; EC 7.1.1.2): RHA1_RS28925 (WP_011598003.1, 523 aa)
  a ubiquinone + NADH + 5 H(+)(in) = a ubiquinol + NAD(+) + 4 H(+)(out)
- NuoL, Membrane H+-translocase/NADH:ubiquinone oxidoreductase subunit 5 (chain L)/Multisubunit Na+/H+ antiporter, MnhA subunit (COG1009; EC 7.1.1.2): RHA1_RS10565 (WP_011594973.1, 944 aa), RHA1_RS28920 (WP_011598002.1, 640 aa)
  a ubiquinone + NADH + 5 H(+)(in) = a ubiquinol + NAD(+) + 4 H(+)(out)
- NuoG, NADH dehydrogenase/NADH:ubiquinone oxidoreductase 75 kD subunit (chain G) (COG1034; EC 7.1.1.2): RHA1_RS28895 (WP_081437479.1, 817 aa)
  a ubiquinone + NADH + 5 H(+)(in) = a ubiquinol + NAD(+) + 4 H(+)(out)
- NuoI, Formate hydrogenlyase subunit 6/NADH:ubiquinone oxidoreductase 23 kD subunit (chain I) (COG1143; EC 7.1.1.2): RHA1_RS02040 (WP_011593685.1, 542 aa), RHA1_RS28905 (WP_011598000.1, 188 aa)
  a ubiquinone + NADH + 5 H(+)(in) = a ubiquinol + NAD(+) + 4 H(+)(out)
- NuoF, NADH:ubiquinone oxidoreductase, NADH-binding 51 kD subunit (chain F) (COG1894; EC 7.1.1.2): RHA1_RS28890 (WP_009479165.1, 432 aa)
  a ubiquinone + NADH + 5 H(+)(in) = a ubiquinol + NAD(+) + 4 H(+)(out)
- NuoE, NADH:ubiquinone oxidoreductase 24 kD subunit (chain E) (COG1905; EC 7.1.1.2): RHA1_RS28885 (WP_011597998.1, 307 aa)
  a ubiquinone + NADH + 5 H(+)(in) = a ubiquinol + NAD(+) + 4 H(+)(out)
Not found in this genome: NDUFA12 (COG3761)
